Organism: Candidatus Nitrososphaera evergladensis SR1. Proteins placed by automatic annotation (unreviewed entries).

Other members. Genes: NTE_01626 (A0A075MR65), NTE_01627 (A0A075MWP7)

Pathway: poly-(R)-3-hydroxybutanoate biosynthesis (biopolymer metabolism) in Candidatus Nitrososphaera evergladensis SR1.
